Type VI secretion system in Candidatus Uabimicrobium amorphum SRT547

Genome GCF_009002475.1 (Planctomycetota); 9 of 25 orthologous groups present.

- TssB, Type VI secretion system sheath component TssB/VipA/Hcp2 (COG3516): UABAM_RS24905 (WP_151970709.1, 856 aa)
- TssC, Type VI secretion system sheath component TssC/VipB (COG3517): UABAM_RS24905 (WP_151970709.1, 856 aa)
- TssD, Type VI secretion system tube protein TssD/Hcp (COG3157): UABAM_RS21590 (WP_151970068.1, 153 aa)
- TssF, Type VI secretion system baseplate component TssF/VasA (COG3519): UABAM_RS24930 (WP_151970714.1, 544 aa)
- TssI, Type VI secretion system spike component VgrG/TssI (COG3501): UABAM_RS31595 (WP_151972055.1, 225 aa)
- TssK, Type VI secretion system baseplate component TssK/ImpJ/VasE (COG3522): UABAM_RS24915 (WP_151970711.1, 430 aa)
- TssL, Type VI secretion system membrane component TssL/VasF/DotU (COG3455): UABAM_RS24935 (WP_151970715.1, 213 aa)
- TssM, Type VI secretion system membrane component TssM/ImcF/VasK (COG3523): UABAM_RS24945 (WP_151970717.1, 754 aa)
- Fha1, Type VI secretion system component, contains N-terminal FHA domain (COG3456): UABAM_RS06445 (WP_151967184.1, 273 aa), UABAM_RS10605 (WP_151967976.1, 868 aa)
Not found in this genome: TssA (COG3515), TssE (COG3518), TssG (COG3520), TssJ (COG3521), TssN (COG6047), TssO (COG6048), PAAR (COG4104), TagF (COG3913), TagJ (COG4455), TagO (COG6040), Tai4 (COG6045), Tsi6 (COG6042), Tsi6 (COG6043), TsiV (COG6046), Tae4 (COG6044), VasL (COG6041)
